(S)-allantoin degradation in Nocardia asteroides NBRC 15531

Class: Nitrogen metabolism. Proteins placed by automatic annotation (unreviewed entries).

Sub-pathway: (S)-ureidoglycolate from allantoate (aminidohydrolase route)
Step 1 of 1: allantoicase (EC 3.5.3.4). Genes: alc (NCAST_20_01940, U5EB53)
  allantoate + H2O = (S)-ureidoglycolate + urea [RHEA:11016]
